Organism: Neomicrococcus lactis. Proteins placed by automatic annotation (unreviewed entries).

Member: D-alanine--D-alanine ligase (EC 6.3.2.4). Genes: ddl (BKA12_000585, A0A7W8YA76)
  2 D-alanine + ATP = D-alanyl-D-alanine + ADP + phosphate + H(+) [RHEA:11224]
Member: UDP-N-acetylmuramate dehydrogenase (EC 1.3.1.98). Genes: murB (BKA12_000092, A0A7W8Y8X4)
  UDP-N-acetyl-alpha-D-muramate + NADP(+) = UDP-N-acetyl-3-O-(1-carboxyvinyl)-alpha-D-glucosamine + NADPH + H(+) [RHEA:12248]
Member: glutamate racemase (EC 5.1.1.3). Genes: murI (BKA12_000530, A0A7W8Y9I8)
  L-glutamate = D-glutamate [RHEA:12813]
Member: UDP-N-acetylmuramoyl-L-alanine--D-glutamate ligase (EC 6.3.2.9). Genes: murD (BKA12_000349, A0A7W8Y969)
  UDP-N-acetyl-alpha-D-muramoyl-L-alanine + D-glutamate + ATP = UDP-N-acetyl-alpha-D-muramoyl-L-alanyl-D-glutamate + ADP + phosphate + H(+) [RHEA:16429]
Member: UDP-N-acetylglucosamine 1-carboxyvinyltransferase (EC 2.5.1.7). Genes: murA (BKA12_000582, A0A7W9DB56)
  phosphoenolpyruvate + UDP-N-acetyl-alpha-D-glucosamine = UDP-N-acetyl-3-O-(1-carboxyvinyl)-alpha-D-glucosamine + phosphate [RHEA:18681]
Member: UDP-N-acetylmuramate--L-alanine ligase (EC 6.3.2.8). Genes: murC (BKA12_000352, A0A7W8Y9A8)
  UDP-N-acetyl-alpha-D-muramate + L-alanine + ATP = UDP-N-acetyl-alpha-D-muramoyl-L-alanine + ADP + phosphate + H(+) [RHEA:23372]
Member: UDP-N-acetylmuramoyl-tripeptide--D-alanyl-D-alanine ligase (EC 6.3.2.10). Genes: murF (BKA12_000347, A0A7W8Y9F8)
  D-alanyl-D-alanine + UDP-N-acetyl-alpha-D-muramoyl-L-alanyl-gamma-D-glutamyl-meso-2,6-diaminopimelate + ATP = UDP-N-acetyl-alpha-D-muramoyl-L-alanyl-gamma-D-glutamyl-meso-2,6-diaminopimeloyl-D-alanyl-D-alanine + ADP + phosphate + H(+) [RHEA:28374]
Member: phospho-N-acetylmuramoyl-pentapeptide-transferase (EC 2.7.8.13). Genes: mraY (BKA12_000348, A0A7W8Y968)
  UDP-N-acetyl-alpha-D-muramoyl-L-alanyl-gamma-D-glutamyl-meso-2,6-diaminopimeloyl-D-alanyl-D-alanine + di-trans,octa-cis-undecaprenyl phosphate = di-trans,octa-cis-undecaprenyl diphospho-N-acetyl-alpha-D-muramoyl-L-alanyl-D-glutamyl-meso-2,6-diaminopimeloyl-D-alanyl-D-alanine + UMP [RHEA:28386]
Member: undecaprenyldiphospho-muramoylpentapeptide beta-N-acetylglucosaminyltransferase (EC 2.4.1.227). Genes: murG (BKA12_000351, A0A7W8Y9F1)
  di-trans,octa-cis-undecaprenyl diphospho-N-acetyl-alpha-D-muramoyl-L-alanyl-D-glutamyl-meso-2,6-diaminopimeloyl-D-alanyl-D-alanine + UDP-N-acetyl-alpha-D-glucosamine = di-trans,octa-cis-undecaprenyl diphospho-[N-acetyl-alpha-D-glucosaminyl-(1->4)]-N-acetyl-alpha-D-muramoyl-L-alanyl-D-glutamyl-meso-2,6-diaminopimeloyl-D-alanyl-D-alanine + UDP + H(+) [RHEA:31227]
Other members. Genes: murE (BKA12_000346, A0A7W8Y972)

Pathway: peptidoglycan biosynthesis (cell wall biogenesis) in Neomicrococcus lactis.
